A KEGG organism pathway
Organism: Roseovarius sp. AK1035 (Prokaryotes > Bacteria > Alphaproteobacteria > Roseovarius)
The steps and any description are KEGG's general ones. This genome's genes are matched to them by orthology.

[Reaction sequence 1]
1) 5-Phospho-alpha-D-ribose 1-diphosphate + L-Glutamine => 5-Phosphoribosylamine. 5-Phosphoribosylamine + Diphosphate + L-Glutamate <=> L-Glutamine + 5-Phospho-alpha-D-ribose 1-diphosphate + H2O (R01072, EC 2.4.2.14). Catalysed by amidophosphoribosyltransferase: RAK1035_3017.
2) 5-Phosphoribosylamine => 5'-Phosphoribosylglycinamide. ATP + 5-Phosphoribosylamine + Glycine <=> ADP + Orthophosphate + 5'-Phosphoribosylglycinamide (R04144, EC 6.3.4.13). Catalysed by phosphoribosylamine---glycine ligase: RAK1035_3852.
3) 5'-Phosphoribosylglycinamide => 5'-Phosphoribosyl-N-formylglycinamide. 10-Formyltetrahydrofolate + 5'-Phosphoribosylglycinamide <=> Tetrahydrofolate + 5'-Phosphoribosyl-N-formylglycinamide (R04325, EC 2.1.2.2). Catalysed by phosphoribosylglycinamide formyltransferase 1: RAK1035_2895.
4) 5'-Phosphoribosyl-N-formylglycinamide => 2-(Formamido)-N1-(5'-phosphoribosyl)acetamidine. ATP + 5'-Phosphoribosyl-N-formylglycinamide + L-Glutamine + H2O <=> ADP + Orthophosphate + 2-(Formamido)-N1-(5'-phosphoribosyl)acetamidine + L-Glutamate (R04463, EC 6.3.5.3). Catalysed by phosphoribosylformylglycinamidine synthase subunit PurS: RAK1035_2906; phosphoribosylformylglycinamidine synthase subunit PurQ / glutaminase: RAK1035_2907; phosphoribosylformylglycinamidine synthase subunit PurL: RAK1035_3514.
5) 2-(Formamido)-N1-(5'-phosphoribosyl)acetamidine => Aminoimidazole ribotide. ATP + 2-(Formamido)-N1-(5'-phosphoribosyl)acetamidine <=> ADP + Orthophosphate + Aminoimidazole ribotide (R04208, EC 6.3.3.1). Catalysed by phosphoribosylformylglycinamidine cyclo-ligase: RAK1035_2894.
6) Aminoimidazole ribotide => 5-Carboxyamino-1-(5-phospho-D-ribosyl)imidazole. ATP + Aminoimidazole ribotide + HCO3- <=> ADP + Orthophosphate + 5-Carboxyamino-1-(5-phospho-D-ribosyl)imidazole (R07404, EC 6.3.4.18). Catalysed by 5-(carboxyamino)imidazole ribonucleotide synthase: RAK1035_1441.
7) 5-Carboxyamino-1-(5-phospho-D-ribosyl)imidazole <=> 1-(5-Phospho-D-ribosyl)-5-amino-4-imidazolecarboxylate (R07405, EC 5.4.99.18). Catalysed by 5-(carboxyamino)imidazole ribonucleotide mutase: RAK1035_1442.
8) 1-(5-Phospho-D-ribosyl)-5-amino-4-imidazolecarboxylate <=> 1-(5'-Phosphoribosyl)-5-amino-4-(N-succinocarboxamide)-imidazole. ATP + 1-(5-Phospho-D-ribosyl)-5-amino-4-imidazolecarboxylate + L-Aspartate <=> ADP + Orthophosphate + 1-(5'-Phosphoribosyl)-5-amino-4-(N-succinocarboxamide)-imidazole (R04591, EC 6.3.2.6). Catalysed by phosphoribosylaminoimidazole-succinocarboxamide synthase: RAK1035_2905.
9) 1-(5'-Phosphoribosyl)-5-amino-4-(N-succinocarboxamide)-imidazole <=> 1-(5'-Phosphoribosyl)-5-amino-4-imidazolecarboxamide. 1-(5'-Phosphoribosyl)-5-amino-4-(N-succinocarboxamide)-imidazole <=> Fumarate + 1-(5'-Phosphoribosyl)-5-amino-4-imidazolecarboxamide (R04559, EC 4.3.2.2). Catalysed by adenylosuccinate lyase: RAK1035_3483.
10) 1-(5'-Phosphoribosyl)-5-amino-4-imidazolecarboxamide => 1-(5'-Phosphoribosyl)-5-formamido-4-imidazolecarboxamide. 10-Formyltetrahydrofolate + 1-(5'-Phosphoribosyl)-5-amino-4-imidazolecarboxamide <=> Tetrahydrofolate + 1-(5'-Phosphoribosyl)-5-formamido-4-imidazolecarboxamide (R04560, EC 2.1.2.3). Catalysed by phosphoribosylaminoimidazolecarboxamide formyltransferase / IMP cyclohydrolase: RAK1035_1900.
11) 1-(5'-Phosphoribosyl)-5-formamido-4-imidazolecarboxamide <=> IMP. IMP + H2O <=> 1-(5'-Phosphoribosyl)-5-formamido-4-imidazolecarboxamide (R01127, EC 3.5.4.10). Catalysed by phosphoribosylaminoimidazolecarboxamide formyltransferase / IMP cyclohydrolase: RAK1035_1900.

[Reaction sequence 2 (genes listed for only part of it)]
1) AMP => IMP. Reaction R00181. No gene is listed for this step.
2) IMP => Inosine. IMP + H2O <=> Inosine + Orthophosphate (R01126, EC 3.1.3.5). Catalysed by 5'/3'-nucleotidase: RAK1035_3021.
3) From the substrate of step 1: AMP => Adenosine. AMP + H2O <=> Adenosine + Orthophosphate (R00183, EC 3.1.3.5). Catalysed by 5'/3'-nucleotidase: RAK1035_3021.
4) Adenosine => Inosine. Adenosine + H2O <=> Inosine + Ammonia (R01560, EC 3.5.4.4). Catalysed by purine-nucleoside/S-methyl-5'-thioadenosine phosphorylase / adenosine deaminase: RAK1035_0511.
5) Inosine <=> Hypoxanthine. Inosine + Orthophosphate <=> Hypoxanthine + alpha-D-Ribose 1-phosphate (R01863, EC 2.4.2.1). Catalysed by purine-nucleoside/S-methyl-5'-thioadenosine phosphorylase / adenosine deaminase: RAK1035_0511.
6) Hypoxanthine => Xanthine. Hypoxanthine + NAD+ + H2O <=> Xanthine + NADH + H+ (R01768, EC 1.17.1.4). Catalysed by xanthine dehydrogenase small subunit: RAK1035_0638; xanthine dehydrogenase large subunit: RAK1035_0640.
7) Xanthine => Urate. Xanthine + NAD+ + H2O <=> Urate + NADH + H+ (R02103, EC 1.17.1.4). Catalysed by xanthine dehydrogenase small subunit: RAK1035_0638; xanthine dehydrogenase large subunit: RAK1035_0640.

[Reaction sequence 3]
1) IMP => Xanthosine 5'-phosphate. IMP + NAD+ + H2O <=> Xanthosine 5'-phosphate + NADH + H+ (R01130, EC 1.1.1.205). Catalysed by IMP dehydrogenase: RAK1035_3115.
2) Xanthosine 5'-phosphate => GMP. ATP + Xanthosine 5'-phosphate + Ammonia <=> AMP + Diphosphate + GMP (R01230, EC 6.3.5.2). Catalysed by GMP synthase (glutamine-hydrolysing): RAK1035_2824. Alternatively: ATP + Xanthosine 5'-phosphate + L-Glutamine + H2O <=> AMP + Diphosphate + GMP + L-Glutamate (R01231, EC 6.3.5.2). Catalysed by GMP synthase (glutamine-hydrolysing): RAK1035_2824.
3) GMP <=> GDP. ATP + GMP <=> ADP + GDP (R00332, EC 2.7.4.8). Catalysed by guanylate kinase: RAK1035_2986.
4) GDP <=> GTP. ATP + GDP <=> ADP + GTP (R00330, EC 2.7.4.6). Catalysed by nucleoside-diphosphate kinase: RAK1035_2336.

[Reaction sequence 4]
1) IMP => N6-(1,2-Dicarboxyethyl)-AMP. GTP + IMP + L-Aspartate <=> GDP + Orthophosphate + N6-(1,2-Dicarboxyethyl)-AMP (R01135, EC 6.3.4.4). Catalysed by adenylosuccinate synthase: RAK1035_3053.
2) N6-(1,2-Dicarboxyethyl)-AMP => AMP. N6-(1,2-Dicarboxyethyl)-AMP <=> Fumarate + AMP (R01083, EC 4.3.2.2). Catalysed by adenylosuccinate lyase: RAK1035_3483.
3) AMP <=> ADP. ATP + AMP <=> 2 ADP (R00127, EC 2.7.4.3). Catalysed by adenylate kinase: RAK1035_0531, RAK1035_1218.
4) ADP <=> ATP. ATP + NDP <=> ADP + Nucleoside triphosphate (R00331, EC 2.7.4.6). Catalysed by nucleoside-diphosphate kinase: RAK1035_2336.

[Reaction sequence 5]
1) GMP => Guanosine. GMP + H2O <=> Guanosine + Orthophosphate (R01227, EC 3.1.3.5). Catalysed by 5'/3'-nucleotidase: RAK1035_3021.
2) Guanosine <=> Guanine. Guanosine + Orthophosphate <=> Guanine + alpha-D-Ribose 1-phosphate (R02147, EC 2.4.2.1). Catalysed by purine-nucleoside/S-methyl-5'-thioadenosine phosphorylase / adenosine deaminase: RAK1035_0511.
3) Guanine => Xanthine. Guanine + H2O <=> Xanthine + Ammonia (R01676, EC 3.5.4.3). Catalysed by guanine deaminase: RAK1035_2670.
4) Xanthine => Urate. Reaction R02103 (RAK1035_0638, RAK1035_0640), as in step 7 of reaction sequence 2.

[Reaction sequence 6]
1) ADP => dADP. dADP + Thioredoxin disulfide + H2O <=> Thioredoxin + ADP (R02017, EC 1.17.4.1). Catalysed by ribonucleoside-diphosphate reductase alpha chain: RAK1035_0630, RAK1035_2692.
2) dADP <=> dATP. ATP + dADP <=> ADP + dATP (R01137, EC 2.7.4.6). Catalysed by nucleoside-diphosphate kinase: RAK1035_2336.
3) New starting compound: GDP => dGDP. dGDP + Thioredoxin disulfide + H2O <=> GDP + Thioredoxin (R02019, EC 1.17.4.1). Catalysed by ribonucleoside-diphosphate reductase alpha chain: RAK1035_0630, RAK1035_2692.
4) dGDP <=> dGTP. ATP + dGDP <=> ADP + dGTP (R01857, EC 2.7.4.6). Catalysed by nucleoside-diphosphate kinase: RAK1035_2336.
5) New starting compound: CDP => dCDP. dCDP + Thioredoxin disulfide + H2O <=> Thioredoxin + CDP (R02024, EC 1.17.4.1). Catalysed by ribonucleoside-diphosphate reductase alpha chain: RAK1035_0630, RAK1035_2692.
6) dCDP => dCTP. ATP + dCDP <=> ADP + dCTP (R02326, EC 2.7.4.6). Catalysed by nucleoside-diphosphate kinase: RAK1035_2336.
7) New starting compound: UDP => dUDP. dUDP + Thioredoxin disulfide + H2O <=> Thioredoxin + UDP (R02018, EC 1.17.4.1). Catalysed by ribonucleoside-diphosphate reductase alpha chain: RAK1035_0630, RAK1035_2692.
8) dUDP => dUTP. ATP + dUDP <=> ADP + dUTP (R02331, EC 2.7.4.6). Catalysed by nucleoside-diphosphate kinase: RAK1035_2336.

[Reaction sequence 7 (genes listed for only part of it)]
1) Xanthine => Urate. Reaction R02103 (RAK1035_0638, RAK1035_0640), as in step 7 of reaction sequence 2.
2) Urate => 5-Hydroxyisourate. Reaction R02106 or R09514. No gene is listed for this step.
3) 5-Hydroxyisourate => 5-Hydroxy-2-oxo-4-ureido-2,5-dihydro-1H-imidazole-5-carboxylate. 5-Hydroxyisourate + H2O <=> 5-Hydroxy-2-oxo-4-ureido-2,5-dihydro-1H-imidazole-5-carboxylate (R06601, EC 3.5.2.17). Catalysed by 5-hydroxyisourate hydrolase: RAK1035_0543.
4) 5-Hydroxy-2-oxo-4-ureido-2,5-dihydro-1H-imidazole-5-carboxylate => (S)-Allantoin. 5-Hydroxy-2-oxo-4-ureido-2,5-dihydro-1H-imidazole-5-carboxylate <=> (S)-Allantoin + CO2 (R06604, EC 4.1.1.97). Catalysed by 2-oxo-4-hydroxy-4-carboxy-5-ureidoimidazoline decarboxylase: RAK1035_0544.
5) (S)-Allantoin <=> Allantoate. (S)-Allantoin + H2O <=> Allantoate (R02425, EC 3.5.2.5). Catalysed by allantoinase: RAK1035_0449.
6) Allantoate <=> Urea. Reaction R02422. No gene is listed for this step.

[Further reactions]
  D-Ribose 5-phosphate => 5-Phospho-alpha-D-ribose 1-diphosphate. ATP + D-Ribose 5-phosphate <=> AMP + 5-Phospho-alpha-D-ribose 1-diphosphate (R01049, EC 2.7.6.1). Catalysed by ribose-phosphate pyrophosphokinase: RAK1035_2003, RAK1035_4096.
  1-(5'-Phosphoribosyl)-5-amino-4-imidazolecarboxamide <=> 5-Amino-4-imidazolecarboxyamide. 1-(5'-Phosphoribosyl)-5-amino-4-imidazolecarboxamide + Diphosphate <=> 5-Amino-4-imidazolecarboxyamide + 5-Phospho-alpha-D-ribose 1-diphosphate (R04378, EC 2.4.2.7). Catalysed by adenine phosphoribosyltransferase: RAK1035_2706.
  AMP => Adenine. AMP + H2O <=> Adenine + D-Ribose 5-phosphate (R00182, EC 3.2.2.4). Catalysed by AMP nucleosidase: RAK1035_0777.
  Adenine => Hypoxanthine. Adenine + H2O <=> Hypoxanthine + Ammonia (R01244, EC 3.5.4.2). Catalysed by adenine deaminase: RAK1035_1507.
  Hypoxanthine => IMP. IMP + Diphosphate <=> Hypoxanthine + 5-Phospho-alpha-D-ribose 1-diphosphate (R01132, EC 2.4.2.8). Catalysed by hypoxanthine phosphoribosyltransferase: RAK1035_3036.
  dAMP <=> dADP. ATP + dAMP <=> ADP + dADP (R01547, EC 2.7.4.3). Catalysed by adenylate kinase: RAK1035_0531, RAK1035_1218.
  dAMP <=> Deoxyadenosine. dAMP + H2O <=> Deoxyadenosine + Orthophosphate (R02088, EC 3.1.3.5, 3.1.3.89). Catalysed by 5'/3'-nucleotidase: RAK1035_3021; 5'-nucleotidase: RAK1035_1001.
  AMP <=> Adenine. AMP + Diphosphate <=> Adenine + 5-Phospho-alpha-D-ribose 1-diphosphate (R00190, EC 2.4.2.7). Catalysed by adenine phosphoribosyltransferase: RAK1035_2706.
  Adenosine <=> Adenine. Adenosine + Orthophosphate <=> Adenine + alpha-D-Ribose 1-phosphate (R01561, EC 2.4.2.1). Catalysed by purine-nucleoside/S-methyl-5'-thioadenosine phosphorylase / adenosine deaminase: RAK1035_0511.
  Xanthine => Xanthosine 5'-phosphate. Xanthosine 5'-phosphate + Diphosphate <=> Xanthine + 5-Phospho-alpha-D-ribose 1-diphosphate (R02142, EC 2.4.2.22, 2.4.2.8). Catalysed by hypoxanthine phosphoribosyltransferase: RAK1035_3036; xanthine phosphoribosyltransferase: RAK1035_2686.
  Xanthosine 5'-phosphate => Xanthosine. Xanthosine 5'-phosphate + H2O <=> Xanthosine + Orthophosphate (R02719, EC 3.1.3.5). Catalysed by 5'/3'-nucleotidase: RAK1035_3021.
  (S)-Allantoin <=> (R)(-)-Allantoin (R03925, EC 5.1.99.3). Catalysed by allantoin racemase: RAK1035_0451, RAK1035_1597.
  (S)-Ureidoglycine => (S)-Ureidoglycolate. (S)-Ureidoglycine + H2O <=> (S)-Ureidoglycolate + Ammonia (R05554, EC 3.5.3.26). Catalysed by (S)-ureidoglycine aminohydrolase: RAK1035_0447.
  (S)-Ureidoglycolate <=> Urea + Glyoxylate. (S)-Ureidoglycolate <=> Glyoxylate + Urea (R00776, EC 4.3.2.3). Catalysed by ureidoglycolate lyase: RAK1035_0448.
  Urea => HCO3- + Ammonia. Urea + 2 H2O <=> HCO3- + 2 Ammonia (R13420, EC 3.5.1.5). Catalysed by urease subunit alpha: RAK1035_0102, RAK1035_0598; urease subunit beta: RAK1035_0599; urease subunit gamma: RAK1035_0601; urease subunit gamma/beta: RAK1035_0103.
  Carbamoyl phosphate => HCO3- + Ammonia. ATP + Ammonia + HCO3- <=> ADP + Carbamoyl phosphate + H2O (R00150, EC 2.7.2.2). Catalysed by carbamate kinase: RAK1035_4114.
  Oxamate => Oxalate + Ammonia. Oxamate + H2O <=> Oxalate + Ammonia (R11617, EC 3.5.1.126). Catalysed by oxamate amidohydrolase: RAK1035_1054.
  ATP => AMP. ATP + H2O <=> AMP + Diphosphate (R00087, EC 3.6.1.9). Catalysed by nucleoside triphosphate diphosphatase: RAK1035_3520.
  3',5'-Cyclic AMP => AMP. 3',5'-Cyclic AMP + H2O <=> AMP (R00191, EC 3.1.4.53). Catalysed by 3',5'-cyclic-AMP phosphodiesterase: RAK1035_0768, RAK1035_3696.
  Guanine => GMP. GMP + Diphosphate <=> Guanine + 5-Phospho-alpha-D-ribose 1-diphosphate (R01229, EC 2.4.2.22, 2.4.2.8). Catalysed by hypoxanthine phosphoribosyltransferase: RAK1035_3036; xanthine phosphoribosyltransferase: RAK1035_2686.
  dGTP => dGMP. dGTP + H2O <=> dGMP + Diphosphate (R01855, EC 3.6.1.-). Catalysed by XTP/dITP diphosphohydrolase: RAK1035_1113.
  dGMP <=> Deoxyguanosine. dGMP + H2O <=> Deoxyguanosine + Orthophosphate (R01968, EC 3.1.3.5, 3.1.3.89). Catalysed by 5'/3'-nucleotidase: RAK1035_3021; 5'-nucleotidase: RAK1035_1001.
  dGMP <=> dGDP. ATP + dGMP <=> ADP + dGDP (R02090, EC 2.7.4.8). Catalysed by guanylate kinase: RAK1035_2986.
  N6-Succino-2-amino-2'-deoxyadenylate => dZMP. N6-Succino-2-amino-2'-deoxyadenylate <=> dZMP + Fumarate (R12851, EC 4.3.2.2). Catalysed by adenylosuccinate lyase: RAK1035_3483.
  dZMP => dZDP. dZMP + ATP <=> dZDP + ADP (R12852, EC 2.7.4.8). Catalysed by guanylate kinase: RAK1035_2986.
  dZDP => dZTP. dZDP + ATP <=> dZTP + ADP (R12853, EC 2.7.4.6). Catalysed by nucleoside-diphosphate kinase: RAK1035_2336.
  dGTP => Deoxyguanosine. dGTP + H2O <=> Deoxyguanosine + Triphosphate (R01856, EC 3.1.5.1). Catalysed by dGTPase: RAK1035_3154.
  GTP => GMP. GTP + H2O <=> GMP + Diphosphate (R00426, EC 3.6.1.9). Catalysed by nucleoside triphosphate diphosphatase: RAK1035_3520.
  GTP => Guanosine 3'-diphosphate 5'-triphosphate. ATP + GTP <=> AMP + Guanosine 3'-diphosphate 5'-triphosphate (R00429, EC 2.7.6.5). Catalysed by GTP diphosphokinase / guanosine-3',5'-bis(diphosphate) 3'-diphosphatase: RAK1035_0286.
  Guanosine 3'-diphosphate 5'-triphosphate <=> Guanosine 3',5'-bis(diphosphate). Guanosine 3'-diphosphate 5'-triphosphate + H2O <=> Guanosine 3',5'-bis(diphosphate) + Orthophosphate (R03409, EC 3.6.1.11, 3.6.1.40). Catalysed by exopolyphosphatase / guanosine-5'-triphosphate,3'-diphosphate pyrophosphatase: RAK1035_0003, RAK1035_2857.
  Guanosine 3',5'-bis(diphosphate) <=> GDP. Guanosine 3',5'-bis(diphosphate) + H2O <=> GDP + Diphosphate (R00336, EC 3.1.7.2). Catalysed by GTP diphosphokinase / guanosine-3',5'-bis(diphosphate) 3'-diphosphatase: RAK1035_0286.
  IDP <=> ITP. ATP + IDP <=> ADP + ITP (R00722, EC 2.7.4.6). Catalysed by nucleoside-diphosphate kinase: RAK1035_2336.
  ITP => IMP. ITP + H2O <=> IMP + Diphosphate (R00720, EC 3.6.1.66). Catalysed by XTP/dITP diphosphohydrolase: RAK1035_1113; nucleoside triphosphate diphosphatase: RAK1035_3520.
  ADP-ribose => D-Ribose 5-phosphate. ADP-ribose + H2O <=> AMP + D-Ribose 5-phosphate (R01054, EC 3.6.1.13, 3.6.1.-). Catalysed by ADP-ribose diphosphatase: RAK1035_2926.
  alpha-D-Ribose 1-phosphate <=> D-Ribose 5-phosphate (R01057, EC 5.4.2.2). Catalysed by phosphomannomutase / phosphoglucomutase: RAK1035_0191.
  XTP => Xanthosine 5'-phosphate. XTP + H2O <=> Xanthosine 5'-phosphate + Diphosphate (R02720, EC 3.6.1.66). Catalysed by XTP/dITP diphosphohydrolase: RAK1035_1113.
  dIDP <=> dITP. ATP + dIDP <=> ADP + dITP (R03530, EC 2.7.4.6). Catalysed by nucleoside-diphosphate kinase: RAK1035_2336.
  dITP => 2'-Deoxyinosine 5'-phosphate. dITP + H2O <=> 2'-Deoxyinosine 5'-phosphate + Diphosphate (R03531, EC 3.6.1.66). Catalysed by XTP/dITP diphosphohydrolase: RAK1035_1113.
  2',3'-Cyclic AMP => 3'-AMP. 2',3'-Cyclic AMP + H2O <=> 3'-AMP (R03537, EC 3.1.4.16). Catalysed by 2',3'-cyclic-nucleotide 2'-phosphodiesterase / 3'-nucleotidase: RAK1035_1650; 2',3'-cyclic-nucleotide 2'-phosphodiesterase: RAK1035_0542.
  3'-AMP => Adenosine. 3'-AMP + H2O <=> Adenosine + Orthophosphate (R01562, EC 3.1.3.6). Catalysed by 2',3'-cyclic-nucleotide 2'-phosphodiesterase / 3'-nucleotidase: RAK1035_1650; 5'/3'-nucleotidase: RAK1035_3021.
  2',3'-Cyclic GMP => Guanosine 3'-phosphate. 2',3'-Cyclic GMP + H2O <=> Guanosine 3'-phosphate (R05135, EC 3.1.4.16). Catalysed by 2',3'-cyclic-nucleotide 2'-phosphodiesterase / 3'-nucleotidase: RAK1035_1650; 2',3'-cyclic-nucleotide 2'-phosphodiesterase: RAK1035_0542.
  Guanosine 3'-phosphate => Guanosine. Guanosine 3'-phosphate + H2O <=> Guanosine + Orthophosphate (R02148, EC 3.1.3.6). Catalysed by 2',3'-cyclic-nucleotide 2'-phosphodiesterase / 3'-nucleotidase: RAK1035_1650; 5'/3'-nucleotidase: RAK1035_3021.
  Sulfate => Adenylyl sulfate. ATP + Sulfate <=> Diphosphate + Adenylyl sulfate (R00529, EC 2.7.7.4). Catalysed by sulfate adenylyltransferase: RAK1035_1446.

[Compounds on the reference map, across all species]
ATP; ADP; CO2; Ammonia; AMP; GDP; Glycine; DNA; GTP; RNA; Glyoxylate; 3'-Phosphoadenylyl sulfate; Adenosine 3',5'-bisphosphate; Sulfate; L-Glutamine; ITP; Urea; IDP; D-Ribose 5-phosphate; 5-Phospho-alpha-D-ribose 1-diphosphate; IMP; dATP; GMP; Adenine; Carbamoyl phosphate; dADP; Oxalate; Adenosine; Adenylyl sulfate; Guanine; Hypoxanthine; dGTP; HCO3-; Inosine; ADP-ribose; Deoxyguanosine; dAMP; dGDP; dGMP; Urate; Xanthine; Guanosine; Allantoate; Deoxyadenosine; 3',5'-Cyclic AMP; (S)-Ureidoglycolate; alpha-D-Ribose 1-phosphate; Xanthosine 5'-phosphate; XTP; Oxalureate; 3',5'-Cyclic GMP; Guanosine 3',5'-bis(diphosphate); P1,P4-Bis(5'-adenosyl)tetraphosphate; P1,P4-Bis(5'-guanosyl) tetraphosphate; dIDP; dITP; 3'-AMP; Oxamate; Xanthosine; (S)-Ureidoglycine; (R)(-)-Allantoin; (S)-Allantoin; 2',3'-Cyclic AMP; N-Formiminoglycine; 5-Phosphoribosylamine; Aminoimidazole ribotide; Adenosine tetraphosphate; Inosine 5'-tetraphosphate; N6-(1,2-Dicarboxyethyl)-AMP; 5'-Phosphoribosylglycinamide; 5-Amino-4-imidazolecarboxyamide; 5'-Phosphoribosyl-N-formylglycinamide; P1,P4-Bis(5'-xanthosyl) tetraphosphate; Guanosine 3'-diphosphate 5'-triphosphate; 2-(Formamido)-N1-(5'-phosphoribosyl)acetamidine; 1-(5'-Phosphoribosyl)-5-amino-4-imidazolecarboxamide; 1-(5'-Phosphoribosyl)-5-formamido-4-imidazolecarboxamide; 1-(5-Phospho-D-ribosyl)-5-amino-4-imidazolecarboxylate; 1-(5'-Phosphoribosyl)-5-amino-4-(N-succinocarboxamide)-imidazole; 5-Aminoimidazole; Deoxyinosine; Urate-3-ribonucleoside; 5-Ureido-4-imidazole carboxylate; 5-Amino-4-imidazole carboxylate; Acetyl adenylate; Guanosine 3'-phosphate; 2',3'-Cyclic GMP; Imidazolone; 2'-Deoxyinosine 5'-phosphate; P1,P3-Bis(5'-adenosyl) triphosphate; 5'-Benzoylphosphoadenosine; 5'-Butyrylphosphoinosine; 5-Hydroxyisourate; 5-Hydroxy-2-oxo-4-ureido-2,5-dihydro-1H-imidazole-5-carboxylate; 5-Carboxyamino-1-(5-phospho-D-ribosyl)imidazole; N6-Succino-2-amino-2'-deoxyadenylate; dZMP; dZDP; dZTP; 8-Hydroxyadenine; 2,8-Dihydroxyadenine

The pathway described above: Purine metabolism - Roseovarius sp. AK1035
KEGG pathway rok00230
Class: Metabolism > Nucleotide metabolism

[Modules complete in this genome]
  De novo purine biosynthesis, PRPP + glutamine => IMP (M00048)
  Adenine ribonucleotide biosynthesis, IMP => ADP,ATP (M00049)
  Guanine ribonucleotide biosynthesis, IMP => GDP,GTP (M00050)
  PRPP biosynthesis, ribose-5P => PRPP (M00005)
  Guanine ribonucleotide degradation, GMP => Urate (M00959)
  Adenine ribonucleotide degradation, AMP => Urate (M00958)

[Related pathways]
  Pentose phosphate pathway; Arginine biosynthesis; Alanine, aspartate and glutamate metabolism; Glycine, serine and threonine metabolism; Histidine metabolism; Glyoxylate and dicarboxylate metabolism; Thiamine metabolism; Riboflavin metabolism; Folate biosynthesis
